Drug metabolism - other enzymes in unclassified Blautia (metagenomic species pangenome msp_1385)
Subsystem of Gut microbiome atlas model msp_1385, a genome-scale metabolic model of unclassified Blautia (metagenomic species pangenome msp_1385). It holds 3 reactions.
The model file names no subsystems; reactions are grouped by the subsystem or pathway that their identifiers have in BiGG, VMH, KEGG or MetaCyc, so a group may be only a fragment of its pathway.

- PRPP + 5-FU -> PPi + 5-Fluorouridine monophosphate in the cytosol. 5-fluorouridine monophosphate:diphosphate (EC 2.4.2.10), no gene assigned.
- ATP + 5-Fluorouridine <-> ADP + 5-Fluorouridine monophosphate in the cytosol. ATP:5-fluorouridine 5'-phosphotransferase (EC 2.7.1.48), no gene assigned.
- H2O + NAD + 6-Thioinosine 5'-monophosphate <-> NADH + H+ + 6-Thioxanthine 5'-monophosphate in the cytosol. 6-thioinosine 5'-monophosphate:NAD+ oxidoreductase (EC 1.1.1.205), no gene assigned.